# Solute transport > carrier-mediated transport > DMT superfamily > NST-TPT group > phosphometabolite transporter (KVAG)

Organism: Beta vulgaris
Source: MapMan bin assignment (PLAZA 5.0)

Genes assigned to this bin (1):
- EL10Ac1g01054

Identifier: 24.2.1.1.2
Parent bin: Solute transport > carrier-mediated transport > DMT superfamily > NST-TPT group
